Acetoin degradation in Paenibacillus mucilaginosus 3016

Class: Ketone degradation. Proteins placed by automatic annotation (unreviewed entries).

Other members. Genes: PM3016_5293 (H6NR05)
